UMP biosynthesis via de novo pathway in Elsinoe batatas

Class: Pyrimidine metabolism. Proteins placed by automatic annotation (unreviewed entries).

Sub-pathway: (S)-dihydroorotate from bicarbonate
Step 2 of 3: aspartate carbamoyltransferase (EC 2.1.3.2); carbamoyl-phosphate synthase (glutamine-hydrolyzing) (EC 6.3.5.5); carbamoyl-phosphate synthase (ammonia) (EC 6.3.4.16); glutaminase (EC 3.5.1.2). Genes: KVT40_003682 (A0A8K0PJJ0)
  carbamoyl phosphate + L-aspartate = N-carbamoyl-L-aspartate + phosphate + H(+) [RHEA:20013]
  hydrogencarbonate + L-glutamine + 2 ATP + H2O = carbamoyl phosphate + L-glutamate + 2 ADP + phosphate + 2 H(+) [RHEA:18633]
  hydrogencarbonate + NH4(+) + 2 ATP = carbamoyl phosphate + 2 ADP + phosphate + 2 H(+) [RHEA:18029]
  L-glutamine + H2O = L-glutamate + NH4(+) [RHEA:15889]

Sub-pathway: UMP from orotate
Step 1 of 2: orotate phosphoribosyltransferase (EC 2.4.2.10). Genes: KVT40_001858 (A0A8K0PLR4)
  orotidine 5'-phosphate + diphosphate = orotate + 5-phospho-alpha-D-ribose 1-diphosphate [RHEA:10380]
Step 2 of 2: orotidine-5'-phosphate decarboxylase (EC 4.1.1.23). Genes: KVT40_007675 (A0A8K0L2I2)
  orotidine 5'-phosphate + H(+) = UMP + CO2 [RHEA:11596]

Not placed at a step:
Member: dihydroorotate oxidase (fumarate) (EC 1.3.98.1). Genes: KVT40_006219 (A0A8K0L072)
  (S)-dihydroorotate + fumarate = orotate + succinate [RHEA:30059]
Other members. Genes: KVT40_007948 (A0A8K0KTN3)
